A KEGG organism pathway
Organism: Candidatus Thiothrix singaporensis (Prokaryotes > Bacteria > other Gammaproteobacteria > Thiothrix)
The steps and any description are KEGG's general ones. This genome's genes are matched to them by orthology.

## Reaction sequence 1
1) Pyruvate => (S)-2-Acetolactate. (S)-2-Acetolactate + CO2 <=> 2 Pyruvate (R00226, EC 2.2.1.6). Catalysed by acetolactate synthase I/II/III large subunit: HZT40_20565, ilvB (HZT40_07990), HZT40_14215; acetolactate synthase I/III small subunit: ilvN (HZT40_07985).
2) (S)-2-Acetolactate <=> 3-Hydroxy-3-methyl-2-oxobutanoic acid (R05071, EC 1.1.1.86). Catalysed by ketol-acid reductoisomerase: ilvC (HZT40_07980).
3) 3-Hydroxy-3-methyl-2-oxobutanoic acid <=> (R)-2,3-Dihydroxy-3-methylbutanoate. (R)-2,3-Dihydroxy-3-methylbutanoate + NADP+ <=> 3-Hydroxy-3-methyl-2-oxobutanoic acid + NADPH + H+ (R04440, EC 1.1.1.86). Catalysed by ketol-acid reductoisomerase: ilvC.
- Alternative to steps 2-3: (S)-2-Acetolactate => (R)-2,3-Dihydroxy-3-methylbutanoate. (R)-2,3-Dihydroxy-3-methylbutanoate + NADP+ <=> (S)-2-Acetolactate + NADPH + H+ (R04439, EC 1.1.1.86). Catalysed by ketol-acid reductoisomerase: ilvC.
4) (R)-2,3-Dihydroxy-3-methylbutanoate => 3-Methyl-2-oxobutanoic acid. (R)-2,3-Dihydroxy-3-methylbutanoate <=> 3-Methyl-2-oxobutanoic acid + H2O (R04441, EC 4.2.1.9). Catalysed by dihydroxy-acid dehydratase: ilvD (HZT40_20015).
5) 3-Methyl-2-oxobutanoic acid => L-Valine. L-Valine + 2-Oxoglutarate <=> 3-Methyl-2-oxobutanoic acid + L-Glutamate (R01214, EC 2.6.1.42). Catalysed by branched-chain amino acid aminotransferase: ilvE (HZT40_21605), HZT40_17560.
6) New starting compound: 2-Oxobutanoate => (S)-2-Aceto-2-hydroxybutanoate. Pyruvate + 2-Oxobutanoate <=> (S)-2-Aceto-2-hydroxybutanoate + CO2 (R08648, EC 2.2.1.6). Catalysed by acetolactate synthase I/II/III large subunit: HZT40_20565, ilvB, HZT40_14215; acetolactate synthase I/III small subunit: ilvN.
7) (S)-2-Aceto-2-hydroxybutanoate <=> (R)-3-Hydroxy-3-methyl-2-oxopentanoate (R05069, EC 1.1.1.86). Catalysed by ketol-acid reductoisomerase: ilvC.
8) (R)-3-Hydroxy-3-methyl-2-oxopentanoate <=> (R)-2,3-Dihydroxy-3-methylpentanoate. (R)-2,3-Dihydroxy-3-methylpentanoate + NADP+ <=> (R)-3-Hydroxy-3-methyl-2-oxopentanoate + NADPH + H+ (R05068, EC 1.1.1.86). Catalysed by ketol-acid reductoisomerase: ilvC.
9) (R)-2,3-Dihydroxy-3-methylpentanoate => (S)-3-Methyl-2-oxopentanoic acid. (R)-2,3-Dihydroxy-3-methylpentanoate <=> (S)-3-Methyl-2-oxopentanoic acid + H2O (R05070, EC 4.2.1.9). Catalysed by dihydroxy-acid dehydratase: ilvD.
10) (S)-3-Methyl-2-oxopentanoic acid => L-Isoleucine. L-Isoleucine + 2-Oxoglutarate <=> (S)-3-Methyl-2-oxopentanoic acid + L-Glutamate (R02199, EC 2.6.1.42). Catalysed by branched-chain amino acid aminotransferase: ilvE, HZT40_17560.

## Reaction sequence 2
1) 3-Methyl-2-oxobutanoic acid + Acetyl-CoA => alpha-Isopropylmalate. alpha-Isopropylmalate + CoA <=> Acetyl-CoA + 3-Methyl-2-oxobutanoic acid + H2O (R01213, EC 2.3.3.13). Catalysed by 2-isopropylmalate synthase: leuA (HZT40_21035).
2) alpha-Isopropylmalate <=> (2R,3S)-3-Isopropylmalate. alpha-Isopropylmalate <=> 2-Isopropylmaleate + H2O (R03968, EC 4.2.1.33). Catalysed by 3-isopropylmalate/(R)-2-methylmalate dehydratase large subunit: HZT40_20590, leuC (HZT40_16730); 3-isopropylmalate/(R)-2-methylmalate dehydratase small subunit: HZT40_20580. Then: (2R,3S)-3-Isopropylmalate <=> 2-Isopropylmaleate + H2O (R04001, EC 4.2.1.33). Catalysed by 3-isopropylmalate/(R)-2-methylmalate dehydratase large subunit: HZT40_20590, leuC; 3-isopropylmalate/(R)-2-methylmalate dehydratase small subunit: HZT40_20580.
3) (2R,3S)-3-Isopropylmalate => 4-Methyl-2-oxopentanoate. (2R,3S)-3-Isopropylmalate + NAD+ <=> (2S)-2-Isopropyl-3-oxosuccinate + NADH + H+ (R04426, EC 1.1.1.85). Catalysed by 3-isopropylmalate dehydrogenase: HZT40_20595, leuB (HZT40_16715). Then: 4-Methyl-2-oxopentanoate + CO2 <=> (2S)-2-Isopropyl-3-oxosuccinate (R01652). Non-enzymatic.

## Reaction sequence 3 (genes listed for only part of it)
1) Pyruvate => (R)-2-Methylmalate. Reaction R07399. No gene is listed for this step.
2) (R)-2-Methylmalate => 2-Methylmaleate. (R)-2-Methylmalate <=> 2-Methylmaleate + H2O (R03896, EC 4.2.1.35). Catalysed by 3-isopropylmalate/(R)-2-methylmalate dehydratase large subunit: HZT40_20590, leuC; 3-isopropylmalate/(R)-2-methylmalate dehydratase small subunit: HZT40_20580.
3) 2-Methylmaleate => D-erythro-3-Methylmalate. 2-Methylmaleate + H2O <=> D-erythro-3-Methylmalate (R03898, EC 4.2.1.35). Catalysed by 3-isopropylmalate/(R)-2-methylmalate dehydratase large subunit: HZT40_20590, leuC; 3-isopropylmalate/(R)-2-methylmalate dehydratase small subunit: HZT40_20580.
4) D-erythro-3-Methylmalate => 2-Oxobutanoate. 2-Oxobutanoate + CO2 + NADH + H+ <=> D-erythro-3-Methylmalate + NAD+ (R00994, EC 1.1.1.85). Catalysed by 3-isopropylmalate dehydrogenase: HZT40_20595, leuB.

## Further reactions
- L-Threonine => 2-Oxobutanoate. L-Threonine <=> 2-Oxobutanoate + Ammonia (R00996, EC 4.3.1.19). Catalysed by threonine dehydratase: ilvA (HZT40_23120), ilvA (HZT40_00115).
- L-Leucine <=> 4-Methyl-2-oxopentanoate. L-Leucine + 2-Oxoglutarate <=> 4-Methyl-2-oxopentanoate + L-Glutamate (R01090, EC 2.6.1.42). Catalysed by branched-chain amino acid aminotransferase: ilvE, HZT40_17560.

## Compounds on the reference map, across all species
Pyruvate; Acetyl-CoA; 2-Oxobutanoate; L-Leucine; 3-Methyl-2-oxobutanoic acid; L-Valine; L-Threonine; 4-Methyl-2-oxopentanoate; L-Isoleucine; (S)-3-Methyl-2-oxopentanoic acid; 2-Methylmaleate; alpha-Isopropylmalate; (R)-2-Methylmalate; 2-Isopropylmaleate; 3-Hydroxy-3-methyl-2-oxobutanoic acid; (2S)-2-Isopropyl-3-oxosuccinate; (R)-2,3-Dihydroxy-3-methylbutanoate; (2R,3S)-3-Isopropylmalate; (S)-2-Aceto-2-hydroxybutanoate; (R)-2,3-Dihydroxy-3-methylpentanoate; (S)-2-Acetolactate; D-erythro-3-Methylmalate; (R)-3-Hydroxy-3-methyl-2-oxopentanoate

Name of this pathway: Valine, leucine and isoleucine biosynthesis - Candidatus Thiothrix singaporensis
KEGG pathway this00290
Class: Metabolism > Amino acid metabolism

## Modules complete in this genome
- Valine/isoleucine biosynthesis, pyruvate => valine / 2-oxobutanoate => isoleucine (M00019)
- Isoleucine biosynthesis, threonine => 2-oxobutanoate => isoleucine (M00570)
- Leucine biosynthesis, 2-oxoisovalerate => 2-oxoisocaproate (M00432)

## Related pathways
- Glycine, serine and threonine metabolism; Valine, leucine and isoleucine degradation; Pyruvate metabolism
